Organism: Kingella denitrificans ATCC 33394. Proteins placed by automatic annotation (unreviewed entries).

Sub-pathway: lipid IV(A) from (3R)-3-hydroxytetradecanoyl-[acyl-carrier-protein] and UDP-N-acetyl-alpha-D-glucosamine
Step 1 of 6: acyl-[acyl-carrier-protein]--UDP-N-acetylglucosamine O-acyltransferase (EC 2.3.1.129). Genes: lpxA (HMPREF9098_1461, F0F027)
  a (3R)-hydroxyacyl-[ACP] + UDP-N-acetyl-alpha-D-glucosamine = a UDP-3-O-[(3R)-3-hydroxyacyl]-N-acetyl-alpha-D-glucosamine + holo-[ACP] [RHEA:67812]
Step 2 of 6: UDP-3-O-acyl-N-acetylglucosamine deacetylase (EC 3.5.1.108). Genes: lpxC (HMPREF9098_1627, F0F0J2)
  a UDP-3-O-[(3R)-3-hydroxyacyl]-N-acetyl-alpha-D-glucosamine + H2O = a UDP-3-O-[(3R)-3-hydroxyacyl]-alpha-D-glucosamine + acetate [RHEA:67816]
Step 4 of 6: UDP-2,3-diacylglucosamine diphosphatase (EC 3.6.1.54). Genes: lpxH (HMPREF9098_0640, F0EXT0)
  UDP-2-N,3-O-bis[(3R)-3-hydroxytetradecanoyl]-alpha-D-glucosamine + H2O = 2-N,3-O-bis[(3R)-3-hydroxytetradecanoyl]-alpha-D-glucosaminyl 1-phosphate + UMP + 2 H(+) [RHEA:25213]
Step 6 of 6: tetraacyldisaccharide 4'-kinase (EC 2.7.1.130). Genes: lpxK (HMPREF9098_2306, F0F2H1)
  a lipid A disaccharide + ATP = a lipid IVA + ADP + H(+) [RHEA:67840]

Pathway: lipid IV(A) biosynthesis (glycolipid biosynthesis) in Kingella denitrificans ATCC 33394.
